Pathway: Sulfur relay system - Corynebacterium confusum
KEGG pathway ccou04122
Organism: Corynebacterium confusum (Prokaryotes > Bacteria > Actinomycetota > Corynebacterium)
The steps and any description are KEGG's general ones. This genome's genes are matched to them by orthology.
Class: Genetic Information Processing > Folding, sorting and degradation

Ubiquitin and ubiquitin-like proteins (Ubls) are signalling messengers that control many cellular functions, such as cell proliferation, apoptosis, and DNA repair. It is suggested that Ub-protein modification evolved from prokaryotic sulfurtransfer systems. Molybdenum cofactor (Moco) and thiamin are sulfur-containing cofactors whose biosynthesis includes a key sulfur transfer step that uses unique sulfur carrier proteins, MoaD and ThiS. Ubiquitin, MoaD, and ThiS are all structurally related proteins whose C-termini are activated through adenylation by homologous E1-like enzymes. s2T biosynthesis may share similar chemistry with Moco and thiamin synthesis. In Saccharomyces cerevisiae, Urm1 and Uba4 function as part of a ubl protein conjugation system, though they have sequence homology to bacterial sulfur-transfer enzymes and the ability to function in sulfur transfer.

## Interactions and regulation (reference wiring, genes placed by orthology)
- Key: -> activation, -| inhibition, => induced expression, =| repressed expression, --- binding, -+- dissociation, ..> indirect effect, -/- lost interaction, ... state change.
- iscS -> sseA2/sseA1
- CCONF_00735 [moaD] --- moeZ
- CCONF_00735 [moaD] -> moaE
- iscS -> moeZ

## Genes
- iscS (CCONF_05120): Cysteine desulfurase [K04487; EC 2.8.1.7]
- sseA2 (CCONF_10355): 3-mercaptopyruvate sulfurtransferase [K01011; EC 2.8.1.1, 2.8.1.2]
- sseA1 (CCONF_02745): Putative thiosulfate sulfurtransferase SseA [K01011; EC 2.8.1.1, 2.8.1.2]
- mnmA (CCONF_05135): tRNA-specific 2-thiouridylase MnmA [K00566; EC 2.8.1.13]
- moaE (CCONF_00720): Molybdopterin synthase catalytic subunit [K03635; EC 2.8.1.12]
- moaA (CCONF_04980): Cyclic pyranopterin monophosphate synthase [K03639; EC 4.1.99.22]
- CCONF_00735: ThiS family protein [K03636]
- moeZ (CCONF_00715): putative adenylyltransferase/sulfurtransferase MoeZ [K21147; EC 2.7.7.80, 2.7.7.-, 2.8.1.11, 2.8.1.-]
- moaC2 (CCONF_04970): Cyclic pyranopterin monophosphate synthase accessory protein 2 [K03637; EC 4.6.1.17]
